EMBL GEMs Dyadobacter crusticola DSM 16708: Transport
Organism: Dyadobacter crusticola DSM 16708
44 reactions and 29 genes.
The model file names no subsystems; reactions are grouped by the subsystem or pathway that their identifiers have in BiGG, VMH, KEGG or MetaCyc, so a group may be only a fragment of its pathway.

1. 2 Phosphoglycolate transport inout via proton symport (2PGLYCt6)
   H+ [extracellular space] + 2-Phosphoglycolate [extracellular space] <=> 2-Phosphoglycolate [cytosol] + H+ [cytosol]

2. Adenosine transport in via proton symport (ADNt2)
   Adenosine [extracellular space] + H+ [extracellular space] => Adenosine [cytosol] + H+ [cytosol]
   Genes: WP_031529402.1

3. L-arabinose transport via proton symport (ARBt2r)
   L-Arabinose [extracellular space] + H+ [extracellular space] <=> L-Arabinose [cytosol] + H+ [cytosol]

4. L aspartate reversible transport via proton symport (ASPt2r)
   L-Aspartate [extracellular space] + H+ [extracellular space] <=> L-Aspartate [cytosol] + H+ [cytosol]
   Genes: WP_031525746.1

5. Calcium transport inout via proton antiporter (CAt4)
   Calcium [cytosol] + H+ [extracellular space] <=> H+ [cytosol] + Calcium [extracellular space]
   Genes: WP_031529835.1

6. Cadmium transport out via ABC system (CD2abc1), EC 3.6.3.46
   ATP [cytosol] + Cadmium [cytosol] + H2O [cytosol] => ADP [cytosol] + H+ [cytosol] + Phosphate [cytosol] + Cadmium [extracellular space]
   Genes: WP_051664033.1

7. Cadminum transport out via antiport (CD2t4)
   Cadmium [cytosol] + H+ [extracellular space] + Potassium [extracellular space] => H+ [cytosol] + Potassium [cytosol] + Cadmium [extracellular space]
   Genes: WP_031527046.1

8. Cobalt (Co+2) transport via diffusion (extracellular to cytoplasm) (COBALTt5)
   Co2+ [cytosol] <=> Co2+ [extracellular space]
   Genes: WP_031525750.1

9. Cytidine transport in via proton symport (CYTDt2)
   Cytidine [extracellular space] + H+ [extracellular space] => Cytidine [cytosol] + H+ [cytosol]
   Genes: WP_031529402.1

10. Diacetyl transport out via proton antiport (DACTt3)
   H+ [extracellular space] + Diacetyl [cytosol] => H+ [cytosol] + Diacetyl [extracellular space]

11. D-alanine transport via proton symport (DALAt2r)
   D-Alanine [extracellular space] + H+ [extracellular space] <=> D-Alanine [cytosol] + H+ [cytosol]
   Genes: WP_031527413.1

12. Dextrin transport in via proton symport (DEXTRINt2)
   H+ [extracellular space] + Dextrin [extracellular space] => H+ [cytosol] + Dextrin [cytosol]

13. Dihydroxyacetone transport via facilitated diffusion (DHAt)
   Dihydroxyacetone [extracellular space] <=> Dihydroxyacetone [cytosol]

14. Ethanolamine transport inout via proton symport (ETHAt6)
   Ethanolamine [extracellular space] + H+ [extracellular space] => Ethanolamine [cytosol] + H+ [cytosol]
   Genes: WP_031526009.1

15. Iron (II) transport via ABC system (FE2abc)
   ATP [cytosol] + H2O [cytosol] + Fe2+ [extracellular space] => ADP [cytosol] + Fe2+ [cytosol] + H+ [cytosol] + Phosphate [cytosol]
   Genes: WP_031525586.1 or WP_031528920.1

16. Fumarate reversible transport via symport (FUMt2r)
   Fumarate [extracellular space] + H+ [extracellular space] <=> Fumarate [cytosol] + H+ [cytosol]
   Genes: WP_031528504.1

17. D galactose transport in via proton symport (GALt2)
   D-Galactose [extracellular space] + H+ [extracellular space] => D-Galactose [cytosol] + H+ [cytosol]
   Genes: WP_031527050.1

18. D-galacturonate transport via proton symport, reversible (GALURt2r)
   D-Galacturonate [extracellular space] + H+ [extracellular space] <=> D-Galacturonate [cytosol] + H+ [cytosol]
   Genes: WP_031527105.1 or WP_031530320.1

19. D gluconate transport via proton symport (GLCNt2ir)
   H+ [extracellular space] + D Gluconate [extracellular space] => H+ [cytosol] + D Gluconate [cytosol]

20. D-gluconate transport via proton symport, reversible (GLCNt2r)
   D-Gluconate [extracellular space] + H+ [extracellular space] <=> D-Gluconate [cytosol] + H+ [cytosol]
   Genes: WP_031526867.1 or WP_031527872.1

21. D-glucuronate transport via proton symport, reversible (GLCURt2r)
   D-Glucuronate [extracellular space] + H+ [extracellular space] <=> D-Glucuronate [cytosol] + H+ [cytosol]
   Genes: WP_031527105.1 or WP_031530320.1

22. L glutamate transport via proton symport  reversible (GLUt2r)
   L-Glutamate [extracellular space] + H+ [extracellular space] <=> L-Glutamate [cytosol] + H+ [cytosol]
   Genes: WP_031525746.1

23. Na+/glutamate symport (GLUt4)
   L-Glutamate [extracellular space] + Sodium [extracellular space] => L-Glutamate [cytosol] + Sodium [cytosol]
   Genes: WP_031525746.1

24. Glycine betaine transport via proton symport, reversible (GLYBt2r)
   Glycine betaine [extracellular space] + H+ [extracellular space] <=> Glycine betaine [cytosol] + H+ [cytosol]
   Genes: WP_031530258.1

25. Glycerol transport via uniport (facilitated diffusion) (GLYCt1)
   Glycerol [extracellular space] => Glycerol [cytosol]
   Genes: WP_031528512.1

26. Lactose transport via PEP:Pyr PTS (LACpts)
   Phosphoenolpyruvate [cytosol] + Lactose [extracellular space] => Pyruvate [cytosol] + Lactose-6-phosphate [cytosol]

27. L malate reversible transport via proton symport (MALt2r)
   H+ [extracellular space] + L-Malate [extracellular space] <=> H+ [cytosol] + L-Malate [cytosol]
   Genes: WP_031528504.1

28. Malate transport via diffusion (periplasm to cytosol) (MALtpp)
   H+ [periplasm] + L-Malate [periplasm] <=> H+ [cytosol] + L-Malate [cytosol]

29. Mannotetraose transport via ABC transporter (MANTTRabc)
   ATP [cytosol] + H2O [cytosol] + Mannotetraose [extracellular space] => ADP [cytosol] + H+ [cytosol] + Phosphate [cytosol] + Mannotetraose [cytosol]

30. Magnesium transport in/out via permease (no H+) (MGt5)
   Magnesium [extracellular space] => Magnesium [cytosol]
   Genes: WP_031525750.1 or WP_031527250.1 or WP_031527584.1

31. Manganese transport in via proton symport (MNt2)
   H+ [extracellular space] + Mn2+ [extracellular space] => H+ [cytosol] + Mn2+ [cytosol]
   Genes: WP_031526222.1 or WP_031530243.1

32. Sodium proton antiporter (H:NA is 2) (NAt3_2)
   Sodium [cytosol] + 2 H+ [extracellular space] => 2 H+ [cytosol] + Sodium [extracellular space]
   Genes: WP_051663979.1

33. Nickel transport via ABC system (NIabc), EC 3.6.3.24
   ATP [cytosol] + H2O [cytosol] + Nickel [extracellular space] => ADP [cytosol] + H+ [cytosol] + Nickel [cytosol] + Phosphate [cytosol]

34. Octadecenoate transport via proton symport (OCDCEAt2pp)
   H+ [periplasm] + Octadecenoate (n-C18:1) [periplasm] => H+ [cytosol] + Octadecenoate (n-C18:1) [cytosol]

35. Phosphate transport in/out via three Na+ symporter (PIt7)
   3 Sodium [extracellular space] + Phosphate [extracellular space] => 3 Sodium [cytosol] + Phosphate [cytosol]
   Genes: WP_035333713.1

36. Inorganic diphosphatase (sodium translocation) (PPANA)
   H2O [cytosol] + Sodium [cytosol] + Diphosphate [cytosol] => H+ [cytosol] + 2 Phosphate [cytosol] + Sodium [extracellular space]
   Genes: WP_051664241.1

37. Sulfate transport in via proton symport (SO4t2)
   H+ [extracellular space] + Sulfate [extracellular space] => H+ [cytosol] + Sulfate [cytosol]
   Genes: WP_031530158.1 or WP_035333546.1

38. Sulfur diffusion (St)
   Sulfur [extracellular space] <=> Sulfur [cytosol]
   Genes: none (spontaneous)

39. Thymidine transport in via proton symport (THMDt2)
   H+ [extracellular space] + Thymidine [extracellular space] => H+ [cytosol] + Thymidine [cytosol]
   Genes: WP_031529402.1

40. Urate permease (URATEt_1)
   H+ [extracellular space] + Urate [extracellular space] <=> H+ [cytosol] + Urate [cytosol]

41. Oligo-xylan ABC transport (XYLANabc)
   ATP [cytosol] + H2O [cytosol] + Xylan (4 backbone units, 1 glcur side chain) [extracellular space] => ADP [cytosol] + H+ [cytosol] + Phosphate [cytosol] + Xylan (4 backbone units, 1 glcur side chain) [cytosol]

42. Zinc transport out via antiport (ZN2t4)
   Zinc [cytosol] + H+ [extracellular space] + Potassium [extracellular space] => H+ [cytosol] + Potassium [cytosol] + Zinc [extracellular space]
   Genes: WP_031527046.1

43. Copper transport via ABC system (Cuabc), EC 3.6.3.4
   ATP [cytosol] + H2O [cytosol] + Cu2+ [extracellular space] => ADP [cytosol] + Cu2+ [cytosol] + H+ [cytosol] + Phosphate [cytosol]
   Genes: WP_031530350.1

44. Copper export via ATPase (Cut1), EC 3.6.3.4
   ATP [cytosol] + Cu2+ [cytosol] + H2O [cytosol] => ADP [cytosol] + H+ [cytosol] + Phosphate [cytosol] + Cu2+ [extracellular space]
   Genes: WP_031530350.1 or WP_031530640.1

Genes: WP_031529402.1, WP_031525746.1, WP_031529835.1, WP_051664033.1, WP_031527046.1, WP_031525750.1, WP_031530350.1, WP_031530640.1, WP_031527413.1, WP_031526009.1, WP_031525586.1, WP_031528920.1, WP_031528504.1, WP_031527050.1, WP_031527105.1, WP_031530320.1, WP_031526867.1, WP_031527872.1, WP_031530258.1, WP_031528512.1, WP_031527250.1, WP_031527584.1, WP_031526222.1, WP_031530243.1, WP_051663979.1, WP_035333713.1, WP_051664241.1, WP_031530158.1, WP_035333546.1